Selenocysteinyl-tRNA(Sec) biosynthesis in Billgrantia pellis

Class: Aminoacyl-tRNA biosynthesis. Proteins placed by automatic annotation (unreviewed entries).

Sub-pathway: L-seryl-tRNA(Sec) from L-serine and tRNA(Sec)
Step 1 of 1: serine--tRNA ligase (EC 6.1.1.11). Genes: serS (F0A17_05965, A0A7V7FZQ0)
  tRNA(Ser) + L-serine + ATP = L-seryl-tRNA(Ser) + AMP + diphosphate + H(+) [RHEA:12292]
  tRNA(Sec) + L-serine + ATP = L-seryl-tRNA(Sec) + AMP + diphosphate + H(+) [RHEA:42580]

Sub-pathway: selenocysteinyl-tRNA(Sec) from L-seryl-tRNA(Sec) (bacterial route)
Step 1 of 1: L-seryl-tRNA(Sec) selenium transferase (EC 2.9.1.1). Genes: selA (F0A17_16425, A0A7V7FXC2)
  L-seryl-tRNA(Sec) + selenophosphate + H(+) = L-selenocysteinyl-tRNA(Sec) + phosphate [RHEA:22728]
